Organism: Dioscorea dumetorum
Source: MapMan bin assignment (PLAZA 5.0)

Genes assigned to this bin (2):
- DDU324G0031
- DDU743G0103

MapMan bin: Protein modification > phosphorylation > TKL protein kinase superfamily > receptor-like protein kinase (RLCK-II)
Identifier: 18.4.1.33
Parent bin: Protein modification > phosphorylation > TKL protein kinase superfamily
